A KEGG organism pathway
Organism: Paraurantiacibacter namhicola (Prokaryotes > Bacteria > Alphaproteobacteria > Paraurantiacibacter)
The steps and any description are KEGG's general ones. This genome's genes are matched to them by orthology.

Reaction sequence 1 (genes listed for only part of it):
1) Acetyl-CoA <=> Acetoacetyl-CoA. 2 Acetyl-CoA <=> CoA + Acetoacetyl-CoA (R00238, EC 2.3.1.9). Catalysed by acetyl-CoA C-acetyltransferase: thlA (A6F65_01816).
2) Acetoacetyl-CoA + Acetyl-CoA => (S)-3-Hydroxy-3-methylglutaryl-CoA. Reaction R01978. No gene is listed for this step.
3) (S)-3-Hydroxy-3-methylglutaryl-CoA => Acetoacetate + Acetyl-CoA. (S)-3-Hydroxy-3-methylglutaryl-CoA <=> Acetyl-CoA + Acetoacetate (R01360, EC 4.1.3.4). Catalysed by hydroxymethylglutaryl-CoA lyase: yngG (A6F65_00064).
4) Acetoacetate <=> (R)-3-Hydroxybutanoate. (R)-3-Hydroxybutanoate + NAD+ <=> Acetoacetate + NADH + H+ (R01361, EC 1.1.1.30). Catalysed by 3-hydroxybutyrate dehydrogenase: bdhA (A6F65_01517).
5) From the product of step 3: Acetoacetate => Acetone. Reaction R01366. No gene is listed for this step.

Further reactions:
Succinate semialdehyde => Succinate. Succinate semialdehyde + NAD+ + H2O <=> Succinate + NADH + H+ (R00713, EC 1.2.1.16). Catalysed by succinate-semialdehyde dehydrogenase / glutarate-semialdehyde dehydrogenase: gabD_2 (A6F65_02479).
Succinate semialdehyde => Succinate. Succinate semialdehyde + NADP+ + H2O <=> Succinate + NADPH + H+ (R00714, EC 1.2.1.16, 1.2.1.79). Catalysed by succinate-semialdehyde dehydrogenase / glutarate-semialdehyde dehydrogenase: gabD_2.
Acetoacetate <=> Acetoacetyl-CoA. Succinyl-CoA + Acetoacetate <=> Succinate + Acetoacetyl-CoA (R00410, EC 2.8.3.5). Catalysed by 3-oxoacid CoA-transferase subunit A: scoA (A6F65_00207); 3-oxoacid CoA-transferase subunit B: scoB (A6F65_00209).
Succinate <=> Fumarate. Quinone + Succinate <=> Hydroquinone + Fumarate (R02164, EC 1.3.5.1). Catalysed by succinate dehydrogenase flavoprotein subunit: sdhA (A6F65_01510); succinate dehydrogenase iron-sulfur subunit: sdhB (A6F65_01832); succinate dehydrogenase cytochrome b subunit: A6F65_01508; succinate dehydrogenase membrane anchor subunit: A6F65_01509.
Pyruvate => (S)-2-Acetolactate. (S)-2-Acetolactate + CO2 <=> 2 Pyruvate (R00226, EC 2.2.1.6). Catalysed by acetolactate synthase I/II/III large subunit: ilvB (A6F65_01596), ilvG (A6F65_01949); acetolactate synthase I/III small subunit: ilvH (A6F65_01595).
(R)-Acetoin <=> (R,R)-Butane-2,3-diol. (R,R)-Butane-2,3-diol + NAD+ <=> (R)-Acetoin + NADH + H+ (R02946, EC 1.1.1.4). Catalysed by meso-butanediol dehydrogenase / (S,S)-butanediol dehydrogenase / diacetyl reductase: linC (A6F65_00034).
Diacetyl => (R)-Acetoin. (R)-Acetoin + NAD+ <=> Diacetyl + NADH + H+ (R02855, EC 1.1.1.303). Catalysed by meso-butanediol dehydrogenase / (S,S)-butanediol dehydrogenase / diacetyl reductase: linC.
Diacetyl => (S)-Acetoin. Diacetyl + NADH + H+ <=> (S)-Acetoin + NAD+ (R09078, EC 1.1.1.304). Catalysed by meso-butanediol dehydrogenase / (S,S)-butanediol dehydrogenase / diacetyl reductase: linC.
(S)-Acetoin <=> (S,S)-Butane-2,3-diol. (S,S)-Butane-2,3-diol + NAD+ <=> (S)-Acetoin + NADH + H+ (R03707, EC 1.1.1.76). Catalysed by meso-butanediol dehydrogenase / (S,S)-butanediol dehydrogenase / diacetyl reductase: linC.
Pyruvate => Acetyl-CoA. 2 Reduced ferredoxin + Acetyl-CoA + CO2 + 2 H+ <=> 2 Oxidized ferredoxin + Pyruvate + CoA (R01196, EC 1.2.7.11). Catalysed by 2-oxoglutarate/2-oxoacid ferredoxin oxidoreductase subunit alpha: korA (A6F65_01524); 2-oxoglutarate/2-oxoacid ferredoxin oxidoreductase subunit beta: korB (A6F65_01525).
Crotonoyl-CoA <=> (S)-3-Hydroxybutanoyl-CoA. (S)-3-Hydroxybutanoyl-CoA <=> Crotonoyl-CoA + H2O (R03026, EC 4.2.1.17). Catalysed by enoyl-CoA hydratase: echA8 (A6F65_01038).
(S)-3-Hydroxybutanoyl-CoA <=> Acetoacetyl-CoA. (S)-3-Hydroxybutanoyl-CoA + NAD+ <=> Acetoacetyl-CoA + NADH + H+ (R01975, EC 1.1.1.35). Catalysed by 3-hydroxyacyl-CoA dehydrogenase: fadN (A6F65_01405).
(R)-3-Hydroxybutanoyl-CoA <=> Acetoacetyl-CoA. (R)-3-Hydroxybutanoyl-CoA + NADP+ <=> Acetoacetyl-CoA + NADPH + H+ (R01977, EC 1.1.1.36). Catalysed by acetoacetyl-CoA reductase: phbB (A6F65_00558).
(R)-3-Hydroxybutanoyl-CoA <=> Poly-beta-hydroxybutyrate. n (R)-3-Hydroxybutanoyl-CoA <=> Poly-beta-hydroxybutyrate + n CoA (R04254, EC 2.3.1.304). Catalysed by poly[(R)-3-hydroxyalkanoate] polymerase subunit PhaC: phbC (A6F65_02491).
Poly-beta-hydroxybutyrate <=> (R)-3-((R)-3-Hydroxybutanoyloxy)butanoate. Poly-beta-hydroxybutyrate + H2O <=> Poly[(R)-3-hydroxybutanoate]x + (R)-3-((R)-3-Hydroxybutanoyloxy)butanoate (R05118, EC 3.1.1.75). Catalysed by poly(3-hydroxybutyrate) depolymerase: A6F65_00607.
meso-2,3-Butanediol <=> (R)-Acetoin. meso-2,3-Butanediol + NAD+ <=> (R)-Acetoin + NADH + H+ (R10505, EC 1.1.1.-). Catalysed by meso-butanediol dehydrogenase / (S,S)-butanediol dehydrogenase / diacetyl reductase: linC.

Name of this pathway: Butanoate metabolism - Paraurantiacibacter namhicola
KEGG pathway anh00650
Class: Metabolism > Carbohydrate metabolism
